# Protein modification > phosphorylation > TKL protein kinase superfamily > protein kinase (C-Lectin)

Organism: Sequoiadendron giganteum
Source: MapMan bin assignment (PLAZA 5.0)

Genes assigned to this bin (2):
- SEGI_39642
- SEGI_22295

Identifier: 18.4.1.27
Parent bin: Protein modification > phosphorylation > TKL protein kinase superfamily
